FAD biosynthesis in Halonotius pteroides

Class: Cofactor biosynthesis. Proteins placed by automatic annotation (unreviewed entries).

Sub-pathway: FAD from FMN
Step 1 of 1: FAD synthase (EC 2.7.7.2). Genes: ribL (DP106_05715, A0A3A6QQJ6)
  FMN + ATP + H(+) = FAD + diphosphate [RHEA:17237]
